Phenylalanine, tyrosine and tryptophan biosynthesis in Aeromonas bestiarum
Subsystem of Aeromonas_bestiarum_S23_bc23__testmultiplegenomes_RAST_fbamodel_SEED_model (TheMEMOLab/SalmonMicrobialGenomeAtlas_SMGA), a genome-scale metabolic model of Aeromonas bestiarum. It holds 19 reactions and 18 genes.
The model file names no subsystems; reactions are grouped by the subsystem or pathway that their identifiers have in BiGG, VMH, KEGG or MetaCyc, so a group may be only a fragment of its pathway.

reaction | equation | compartment | EC | gene rule | PMID
rxn01739_c0: ATP:shikimate 3-phosphotransferase | ATP + Shikimate => ADP + H+ + 3-phosphoshikimate | cytosol_0 | 2.7.1.71 | Aeromonas_bestiarum_S23_bc23__testmultiplegenomes.RAST.CDS.339 | -
rxn02476_c0: Phosphoenolpyruvate 3 phosphoshikimate 5 O 1 carboxyvinyl transferase | Phosphoenolpyruvate + 3-phosphoshikimate <=> Phosphate + 5-O--1-Carboxyvinyl-3-phosphoshikimate | cytosol_0 | 2.5.1.19 | Aeromonas_bestiarum_S23_bc23__testmultiplegenomes.RAST.CDS.1932 or Aeromonas_bestiarum_S23_bc23__testmultiplegenomes.RAST.CDS.1660 | -
rxn01255_c0: 5 O 1 Carboxyvinyl 3 phosphoshikimate phosphate lyase chorismate forming | 5-O--1-Carboxyvinyl-3-phosphoshikimate => Phosphate + Chorismate | cytosol_0 | 4.2.3.5 | Aeromonas_bestiarum_S23_bc23__testmultiplegenomes.RAST.CDS.1314 | -
rxn00727_c0: Chorismate pyruvate-lyase (amino-accepting) | L-Glutamine + Chorismate => Pyruvate + L-Glutamate + H+ + Anthranilate | cytosol_0 | 4.1.3.27 | Aeromonas_bestiarum_S23_bc23__testmultiplegenomes.RAST.CDS.609 and Aeromonas_bestiarum_S23_bc23__testmultiplegenomes.RAST.CDS.610 | -
rxn00791_c0: N 5 Phospho D ribosylanthranilate pyrophosphate phosphoribosyl transferase | Anthranilate + PRPP => PPi + H+ + N-5-phosphoribosyl-anthranilate | cytosol_0 | 2.4.2.18 | Aeromonas_bestiarum_S23_bc23__testmultiplegenomes.RAST.CDS.608 | -
rxn02508_c0: N-(5-Phospho-beta-D-ribosyl)anthranilate ketol-isomerase | N-5-phosphoribosyl-anthranilate <=> 1-(2-carboxyphenylamino)-1-deoxyribulose 5-phosphate | cytosol_0 | 5.3.1.24 | Aeromonas_bestiarum_S23_bc23__testmultiplegenomes.RAST.CDS.607 | -
rxn02507_c0: 1 2 Carboxyphenylamino 1 deoxy D ribulose 5 phosphate carboxy lyasecyclizing | H+ + 1-(2-carboxyphenylamino)-1-deoxyribulose 5-phosphate => H2O + CO2 + Indoleglycerol phosphate | cytosol_0 | 4.1.1.48 | Aeromonas_bestiarum_S23_bc23__testmultiplegenomes.RAST.CDS.607 | -
rxn01682_c0: 1S 2R 1 C indol 3 ylglycerol 3 phosphate D glyceraldehyde 3 phosphate lyase | Indoleglycerol phosphate <=> Glyceraldehyde3-phosphate + indol | cytosol_0 | 4.1.2.8, 4.2.1.20 | Aeromonas_bestiarum_S23_bc23__testmultiplegenomes.RAST.CDS.605 and Aeromonas_bestiarum_S23_bc23__testmultiplegenomes.RAST.CDS.606 | -
rxn00474_c0: L serine hydro lyase adding indole L tryptophan forming | L-Serine + indol => H2O + L-Tryptophan | cytosol_0 | 4.2.1.122, 4.2.1.20 | Aeromonas_bestiarum_S23_bc23__testmultiplegenomes.RAST.CDS.605 and Aeromonas_bestiarum_S23_bc23__testmultiplegenomes.RAST.CDS.606 | -
rxn01256_c0: Chorismate pyruvatemutase | Chorismate => Prephenate | cytosol_0 | 5.4.99.5 | (Aeromonas_bestiarum_S23_bc23__testmultiplegenomes.RAST.CDS.1932 or Aeromonas_bestiarum_S23_bc23__testmultiplegenomes.RAST.CDS.2593) or Aeromonas_bestiarum_S23_bc23__testmultiplegenomes.RAST.CDS.2593 | -
rxn01268_c0: Prephenate:NAD+ oxidoreductase(decarboxylating) | NAD + Prephenate => NADH + CO2 + p-hydroxyphenylpyruvate | cytosol_0 | 1.3.1.12 | Aeromonas_bestiarum_S23_bc23__testmultiplegenomes.RAST.CDS.1932 or Aeromonas_bestiarum_S23_bc23__testmultiplegenomes.RAST.CDS.1660 | -
rxn01269_c0: Prephenate:NADP+ oxidoreductase(decarboxylating) | NADP + Prephenate => NADPH + CO2 + p-hydroxyphenylpyruvate | cytosol_0 | 1.3.1.13 | Aeromonas_bestiarum_S23_bc23__testmultiplegenomes.RAST.CDS.1932 | -
rxn01000_c0: prephenate hydro lyase decarboxylating phenylpyruvate forming | H+ + Prephenate => H2O + CO2 + Phenylpyruvate | cytosol_0 | 4.2.1.51, 4.2.1.91 | (Aeromonas_bestiarum_S23_bc23__testmultiplegenomes.RAST.CDS.1932 or Aeromonas_bestiarum_S23_bc23__testmultiplegenomes.RAST.CDS.2593) or Aeromonas_bestiarum_S23_bc23__testmultiplegenomes.RAST.CDS.2593 | -
rxn00726_c0: chorismate pyruvate lyase amino accepting anthranilate forming | NH3 + Chorismate => H2O + Pyruvate + H+ + Anthranilate | cytosol_0 | 4.1.3.27 | Aeromonas_bestiarum_S23_bc23__testmultiplegenomes.RAST.CDS.610 and Aeromonas_bestiarum_S23_bc23__testmultiplegenomes.RAST.CDS.609 | -
rxn01740_c0: Shikimate NADP plus 3 oxidoreductase | NADP + Shikimate <=> NADPH + H+ + 3-Dehydroshikimate | cytosol_0 | 1.1.1.25, 1.1.1.282 | Aeromonas_bestiarum_S23_bc23__testmultiplegenomes.RAST.CDS.3497 | -
rxn01332_c0: Phosphoenolpyruvate D erythrose 4 phosphate C 1 carboxyvinyltransferase phosphate hydrolysing 2 carboxy 2 oxoethyl forming | H2O + Phosphoenolpyruvate + D-Erythrose4-phosphate => Phosphate + DAHP | cytosol_0 | 2.5.1.54, 4.1.2.15 | Aeromonas_bestiarum_S23_bc23__testmultiplegenomes.RAST.CDS.537 or Aeromonas_bestiarum_S23_bc23__testmultiplegenomes.RAST.CDS.1933 or Aeromonas_bestiarum_S23_bc23__testmultiplegenomes.RAST.CDS.1659 or Aeromonas_bestiarum_S23_bc23__testmultiplegenomes.RAST.CDS.853 | -
rxn02212_c0: 2 Dehydro 3 deoxy D arabino heptonate 7 phosphate phosphate lyase cyclyzing | DAHP => Phosphate + 5-Dehydroquinate | cytosol_0 | 4.2.3.4 | Aeromonas_bestiarum_S23_bc23__testmultiplegenomes.RAST.CDS.340 | -
rxn02213_c0: 3-Dehydroquinate hydro-lyase | 5-Dehydroquinate => H2O + 3-Dehydroshikimate | cytosol_0 | 4.2.1.10 | Aeromonas_bestiarum_S23_bc23__testmultiplegenomes.RAST.CDS.184 | -
rxn00525_c0: L-arogenate:NAD+ oxidoreductase | NAD + Pretyrosine => NADH + CO2 + L-Tyrosine | cytosol_0 | 1.3.1.43, 1.3.1.79 | Aeromonas_bestiarum_S23_bc23__testmultiplegenomes.RAST.CDS.1932 | -

Genes: Aeromonas_bestiarum_S23_bc23__testmultiplegenomes.RAST.CDS.605, Aeromonas_bestiarum_S23_bc23__testmultiplegenomes.RAST.CDS.606, Aeromonas_bestiarum_S23_bc23__testmultiplegenomes.RAST.CDS.339, Aeromonas_bestiarum_S23_bc23__testmultiplegenomes.RAST.CDS.1932, Aeromonas_bestiarum_S23_bc23__testmultiplegenomes.RAST.CDS.1660, Aeromonas_bestiarum_S23_bc23__testmultiplegenomes.RAST.CDS.340, Aeromonas_bestiarum_S23_bc23__testmultiplegenomes.RAST.CDS.609, Aeromonas_bestiarum_S23_bc23__testmultiplegenomes.RAST.CDS.610, Aeromonas_bestiarum_S23_bc23__testmultiplegenomes.RAST.CDS.2593, Aeromonas_bestiarum_S23_bc23__testmultiplegenomes.RAST.CDS.3497, Aeromonas_bestiarum_S23_bc23__testmultiplegenomes.RAST.CDS.1314, Aeromonas_bestiarum_S23_bc23__testmultiplegenomes.RAST.CDS.607, Aeromonas_bestiarum_S23_bc23__testmultiplegenomes.RAST.CDS.608, Aeromonas_bestiarum_S23_bc23__testmultiplegenomes.RAST.CDS.184, Aeromonas_bestiarum_S23_bc23__testmultiplegenomes.RAST.CDS.537, Aeromonas_bestiarum_S23_bc23__testmultiplegenomes.RAST.CDS.1933, Aeromonas_bestiarum_S23_bc23__testmultiplegenomes.RAST.CDS.1659, Aeromonas_bestiarum_S23_bc23__testmultiplegenomes.RAST.CDS.853